One subsystem of AGORA2 Alloprevotella tannerae ATCC 51259, a genome-scale metabolic model of Alloprevotella tannerae ATCC 51259, version 2.01: 60 reactions and 61 genes.

1. 2,3-Cyclic UMP 3-nucleotidohydrolase, EC 3.1.4.16
   2,3-cyclic UMP(1-) + Water => 3-UMP(2-) + proton  (cytosol)
   Genes: g.2651.peg.88 or g.2651.peg.3519

2. 2,3-Cyclic CMP 3-nucleotidohydrolase, EC 3.1.4.16
   2,3-Cyclic CMP + Water => 3-cmp + proton  (cytosol)
   Genes: g.2651.peg.3519 or g.2651.peg.88

3. 2,3-Cyclic AMP 3-nucleotidohydrolase, EC 3.1.4.16
   2,3-Cyclic AMP + Water => 3-AMP(2-) + proton  (cytosol)
   Genes: g.2651.peg.88 or g.2651.peg.3519

4. 2,3-Cyclic GMP 3-nucleotidohydrolase, EC 3.1.4.16
   2,3-Cyclic GMP + Water => 3-GMP + proton  (cytosol)
   Genes: g.2651.peg.88 or g.2651.peg.3519

5. deoxycytidine kinase, EC 2.7.1.74
   ATP + Deoxycytidine <=> ADP + dCMP + proton  (cytosol)

6. Cytidylate Kinase (dCMP), EC 2.7.4.13, 2.7.4.14, 2.7.4.25
   ATP + dCMP <=> ADP + dCDP  (cytosol)
   Genes: g.2651.peg.1396 or g.2651.peg.1797 or g.2651.peg.2024 or g.2651.peg.1896

7. Nucleoside-Diphosphate Kinase (ATP:dCDP), EC 2.7.4.6
   ATP + dCDP <=> ADP + dCTP  (cytosol)
   Genes: g.2651.peg.1841 or g.2651.peg.3470

8. Adenylate Kinase, EC 2.7.4.3
   AMP + ATP <=> 2 ADP  (cytosol)
   Genes: g.2651.peg.3940 or g.2651.peg.1288

9. Adenylate Cyclase, EC 4.6.1.1
   ATP => 3,5-cyclic AMP(1-) + Diphosphate  (cytosol)
   Genes: (g.2651.peg.722 or g.2651.peg.1818) or (g.2651.peg.722 or g.2651.peg.1818)

10. Adenylosuccinate Synthase, EC 6.3.4.4
   L-aspartate + GTP + IMP => N6-(1,2-Dicarboxyethyl)-AMP + GDP + 2 proton + hydrogenphosphate  (cytosol)
   Genes: g.2651.peg.2810 or g.2651.peg.4097

11. AMP nucleosidase, EC 3.2.2.4
   AMP + Water => Adenine + alpha-D-Ribose 5-phosphate  (cytosol)
   Genes: g.2651.peg.2068 or g.2651.peg.2240

12. Purine-Nucleoside Phosphorylase (Adenosine), EC 2.4.2.1
   Adenosine + hydrogenphosphate <=> Adenine + alpha-D-Ribose 1-phosphate  (cytosol)
   Genes: g.2651.peg.2558 or g.2651.peg.4565 or g.2651.peg.2966 or g.2651.peg.858

13. Purine-Nucleoside Phosphorylase (Xanthosine), EC 2.4.2.-, 2.4.2.1
   hydrogenphosphate + xanthosine <=> alpha-D-Ribose 1-phosphate + Xanthine  (cytosol)
   Genes: g.2651.peg.2966 or g.2651.peg.4565 or g.2651.peg.2558 or g.2651.peg.858

14. 3, 5-Bisphosphate Nucleotidase, EC 3.1.3.7, 3.1.3.97
   Water + adenosine 3,5-bismonophosphate(4-) => AMP + hydrogenphosphate  (cytosol)
   Genes: g.2651.peg.905 or g.2651.peg.1947

15. ATPcytidine 5-Phosphotransferase, EC 2.7.1.213, 2.7.1.48
   ATP + Cytidine => ADP + CMP + proton  (cytosol)
   Genes: (g.2651.peg.4591 or g.2651.peg.2348) or (g.2651.peg.3260 or g.2651.peg.3494)

16. cytidine kinase (GTP), EC 2.7.1.213, 2.7.1.48
   Cytidine + GTP => CMP + GDP + proton  (cytosol)
   Genes: (g.2651.peg.4591 or g.2651.peg.2348) or (g.2651.peg.3260 or g.2651.peg.3494)

17. Cytidylate Kinase (CMP), EC 2.7.4.14, 2.7.4.25
   ATP + CMP <=> ADP + CDP  (cytosol)
   Genes: g.2651.peg.1896 or g.2651.peg.2024 or g.2651.peg.1797 or g.2651.peg.1396

18. Nucleoside-Diphosphate Kinase (ATP:CDP), EC 2.7.4.6
   ATP + CDP <=> ADP + CTP  (cytosol)
   Genes: g.2651.peg.1841 or g.2651.peg.3470

19. ribonucleoside-triphosphate reductase (CTP), EC 1.17.4.2
   CTP + Reduced thioredoxin => dCTP + Water + Oxidized thioredoxin  (cytosol)
   Genes: g.2651.peg.4311 or g.2651.peg.2189

20. Ribonucleoside-Diphosphate Reductase (CDP), EC 1.17.4.1
   CDP + Reduced thioredoxin => dCDP + Water + Oxidized thioredoxin  (cytosol)
   Genes: (g.2651.peg.4758 or g.2651.peg.3614) or (g.2651.peg.3485 or g.2651.peg.4635)

21. Deoxyguanylate Kinase (dGMP:ATP), EC 2.7.4.12, 2.7.4.13, 2.7.4.8
   ATP + dGMP <=> ADP + dGDP  (cytosol)
   Genes: (g.2651.peg.3608 or g.2651.peg.1122) or (g.2651.peg.3608 or g.2651.peg.1122)

22. Nucleoside-Diphosphate Kinase (ATP:dGDP), EC 2.7.4.6
   ATP + dGDP <=> ADP + dGTP  (cytosol)
   Genes: g.2651.peg.1841 or g.2651.peg.3470

23. Nucleoside triphosphate tripolyhydrolase, EC 3.1.5.1
   dGTP + Water => Deoxyguanosine + triphosphate(5-)  (cytosol)
   Genes: g.2651.peg.4597 or g.2651.peg.4171 or g.2651.peg.2541 or g.2651.peg.3261

24. adenylate kinase (Inorganic triphosphate), EC 2.7.4.3
   AMP + triphosphate(5-) <=> ADP + Diphosphate  (cytosol)
   Genes: g.2651.peg.1288 or g.2651.peg.3940

25. Deoxyuridine Kinase (ATP:Deoxyuridine), EC 2.7.1.145, 2.7.1.21
   ATP + Deoxyuridine => ADP + dUMP + proton  (cytosol)
   Genes: g.2651.peg.1019 or g.2651.peg.120 or g.2651.peg.1487

26. Thymidylate Synthase, EC 2.1.1.45
   dUMP + 5,10-Methylenetetrahydrofolate => 7,8-Dihydrofolate + dTMP  (cytosol)
   Genes: g.2651.peg.3819 or g.2651.peg.741

27. DTMP Kinase, EC 2.7.4.12, 2.7.4.13, 2.7.4.9
   ATP + dTMP => ADP + dTDP  (cytosol)

28. Nucleoside-Diphosphate Kinase (ATP:dTDP), EC 2.7.4.6
   ATP + dTDP <=> ADP + dTTP  (cytosol)
   Genes: g.2651.peg.3470 or g.2651.peg.1841

29. ATP:dUMP Phosphotransferase, EC 3.2.1.18
   ATP + dUMP <=> ADP + dUDP  (cytosol)
   Genes: g.2651.peg.3608 or g.2651.peg.1122

30. Nucleoside-Diphosphate Kinase (ATP:dUDP), EC 2.7.4.6
   ATP + dUDP <=> ADP + dUTP  (cytosol)
   Genes: g.2651.peg.3470 or g.2651.peg.1841

31. Deoxyuridine Phosphorylase, EC 2.4.2.1, 2.4.2.2, 2.4.2.3, 2.4.2.4
   Deoxyuridine + hydrogenphosphate <=> 2-Deoxy-D-ribose 1-phosphate + uracil  (cytosol)
   Genes: g.2651.peg.2558 or g.2651.peg.4565 or g.2651.peg.2966 or g.2651.peg.858

32. IMP Dehydrogenase, EC 1.1.1.205
   Water + IMP + Nicotinamide adenine dinucleotide => proton + Nicotinamide adenine dinucleotide - reduced + Xanthosine 5-phosphate  (cytosol)
   Genes: g.2651.peg.4156 or g.2651.peg.1065

33. GMP Synthase, EC 6.3.5.2
   ATP + L-glutamine + Water + Xanthosine 5-phosphate => AMP + L-glutamate + GMP + 2 proton + Diphosphate  (cytosol)
   Genes: g.2651.peg.3071 or g.2651.peg.3423 or g.2651.peg.3308 or g.2651.peg.1511

34. Guanylate Kinase (GMP:ATP), EC 2.7.4.8
   ATP + GMP <=> ADP + GDP  (cytosol)
   Genes: (g.2651.peg.3608 or g.2651.peg.1122) or (g.2651.peg.3608 or g.2651.peg.1122)

35. guanylate kinase (GMPdATP), EC 2.7.4.8
   dATP + GMP <=> dADP + GDP  (cytosol)
   Genes: g.2651.peg.3608 or g.2651.peg.1122

36. Nucleoside-Diphosphate Kinase (ATP:dADP), EC 2.7.4.6
   ATP + dADP <=> ADP + dATP  (cytosol)
   Genes: g.2651.peg.3470 or g.2651.peg.1841

37. ATP:AMP Phosphotransferase Ec:2.7.4.11
   ATP + dAMP(2-) <=> ADP + dADP  (cytosol)
   Genes: g.2651.peg.1288 or g.2651.peg.3940

38. 5-Nucleotidase (GMP), EC 3.1.3.5
   GMP + Water => Guanosine + hydrogenphosphate  (cytosol)
   Genes: g.2651.peg.3519 or g.2651.peg.88

39. 5-Nucleotidase (XMP), EC 3.1.3.5
   Water + Xanthosine 5-phosphate => hydrogenphosphate + xanthosine  (cytosol)
   Genes: g.2651.peg.3519 or g.2651.peg.88

40. Nucleoside-Diphosphate Kinase (ATP:GDP), EC 2.7.4.6
   ATP + GDP <=> ADP + GTP  (cytosol)
   Genes: g.2651.peg.1841 or g.2651.peg.3470

41. Nucleoside-Diphosphate Kinase (ATP:UDP), EC 2.7.4.6
   ATP + UDP <=> ADP + UTP  (cytosol)
   Genes: g.2651.peg.1841 or g.2651.peg.3470

42. CTP Synthase (NH3), EC 6.3.4.2
   ATP + Ammonium + UTP => ADP + CTP + 2 proton + hydrogenphosphate  (cytosol)
   Genes: g.2651.peg.4011 or g.2651.peg.1644

43. UTPcytidine 5-phosphotransferase, EC 2.7.1.48
   Cytidine + UTP => CMP + proton + UDP  (cytosol)
   Genes: (g.2651.peg.2348 or g.2651.peg.4591) or (g.2651.peg.3260 or g.2651.peg.3494)

44. ribonucleoside-triphosphate reductase (UTP), EC 1.17.4.2
   Reduced thioredoxin + UTP => dUTP + Water + Oxidized thioredoxin  (cytosol)
   Genes: g.2651.peg.2189 or g.2651.peg.4311

45. 5-Nucleotidase (dAMP), EC 3.1.3.5, 3.1.3.89
   dAMP(2-) + Water => 2-deoxyadenosine + hydrogenphosphate  (cytosol)
   Genes: g.2651.peg.3519 or g.2651.peg.88

46. 5-Nucleotidase (AMP), EC 3.1.3.5
   AMP + Water => Adenosine + hydrogenphosphate  (cytosol)
   Genes: g.2651.peg.88 or g.2651.peg.3519

47. Adenosine Kinase, EC 2.7.1.20, 2.7.1.74
   Adenosine + ATP => ADP + AMP + proton  (cytosol)
   Genes: g.2651.peg.887 or g.2651.peg.1546

48. 5-Nucleotidase (dGMP), EC 3.1.3.5, 3.1.3.89
   dGMP + Water => Deoxyguanosine + hydrogenphosphate  (cytosol)
   Genes: g.2651.peg.3519 or g.2651.peg.88

49. guanosine-3,5-bis(diphosphate) 3-diphosphatase, EC 3.1.7.2
   Water + Guanosine 3,5-bis(diphosphate) => GDP + Diphosphate  (cytosol)
   Genes: g.2651.peg.1682 or g.2651.peg.2208

50. Ribonucleoside-Diphosphate Reductase (ADP), EC 1.17.4.1
   ADP + Reduced thioredoxin => dADP + Water + Oxidized thioredoxin  (cytosol)
   Genes: (g.2651.peg.3614 or g.2651.peg.4758) or (g.2651.peg.3485 or g.2651.peg.4635)

51. Ribonucleoside-Diphosphate Reductase (GDP), EC 1.17.4.1
   GDP + Reduced thioredoxin => dGDP + Water + Oxidized thioredoxin  (cytosol)
   Genes: (g.2651.peg.3614 or g.2651.peg.4758) or (g.2651.peg.4635 or g.2651.peg.3485)

52. Ribonucleoside-Diphosphate Reductase (UDP), EC 1.17.4.1
   Reduced thioredoxin + UDP => dUDP + Water + Oxidized thioredoxin  (cytosol)
   Genes: (g.2651.peg.4758 or g.2651.peg.3614) or (g.2651.peg.3485 or g.2651.peg.4635)

53. ribonucleoside-triphosphate reductase (ATP), EC 1.17.4.2
   ATP + Reduced thioredoxin => dATP + Water + Oxidized thioredoxin  (cytosol)
   Genes: g.2651.peg.2189 or g.2651.peg.4311

54. ribonucleoside-triphosphate reductase (GTP), EC 1.17.4.2
   GTP + Reduced thioredoxin => dGTP + Water + Oxidized thioredoxin  (cytosol)
   Genes: g.2651.peg.4311 or g.2651.peg.2189

55. Sulfate Adenylyltransferase, EC 2.7.7.4
   ATP + proton + sulfate => 5-adenylyl sulfate(2-) + Diphosphate  (cytosol)
   Genes: (g.2651.peg.1260 or g.2651.peg.988) or (g.2651.peg.80 or g.2651.peg.1624)

56. Adenylyl-Sulfate Kinase, EC 2.7.1.25
   5-adenylyl sulfate(2-) + ATP => ADP + proton + Phosphoadenosine phosphosulfate  (cytosol)
   Genes: g.2651.peg.1357 or g.2651.peg.666

57. Thymidine Kinase (ATP:Thymidine), EC 2.7.1.145, 2.7.1.21
   ATP + Thymidine => ADP + dTMP + proton  (cytosol)
   Genes: g.2651.peg.1487 or g.2651.peg.1019 or g.2651.peg.120

58. UMP Kinase, EC 2.7.4.14, 2.7.4.22, 2.7.4.4
   ATP + UMP <=> ADP + UDP  (cytosol)
   Genes: (g.2651.peg.3940 or g.2651.peg.1288) or (g.2651.peg.3608 or g.2651.peg.1122)

59. ITPcytidine 5-phosphotransferase, EC 2.7.4.14
   Cytidine + ITP(3-) => CMP + proton + IDP(3-)  (cytosol)
   Genes: g.2651.peg.1896 or g.2651.peg.1396 or g.2651.peg.2024 or g.2651.peg.1797

60. Nucleoside-Diphosphate Kinase (ATP:IDP), EC 2.7.4.6
   ATP + IDP(3-) <=> ADP + ITP(3-)  (cytosol)
   Genes: g.2651.peg.1841 or g.2651.peg.3470

Genes: g.2651.peg.88, g.2651.peg.3519, g.2651.peg.3940, g.2651.peg.1288, g.2651.peg.722, g.2651.peg.1818, g.2651.peg.887, g.2651.peg.1546, g.2651.peg.1357, g.2651.peg.666, g.2651.peg.2810, g.2651.peg.4097, g.2651.peg.2068, g.2651.peg.2240, g.2651.peg.905, g.2651.peg.1947, g.2651.peg.4011, g.2651.peg.1644, g.2651.peg.4591, g.2651.peg.2348, g.2651.peg.3260, g.2651.peg.3494, g.2651.peg.1896, g.2651.peg.1396, g.2651.peg.2024, g.2651.peg.1797, g.2651.peg.3608, g.2651.peg.1122, g.2651.peg.1019, g.2651.peg.120, g.2651.peg.1487, g.2651.peg.2558, g.2651.peg.4565, g.2651.peg.2966, g.2651.peg.858, g.2651.peg.3071, g.2651.peg.3423, g.2651.peg.3308, g.2651.peg.1511, g.2651.peg.4156, g.2651.peg.1065, g.2651.peg.1841, g.2651.peg.3470, g.2651.peg.4597, g.2651.peg.4171, g.2651.peg.2541, g.2651.peg.3261, g.2651.peg.1682, g.2651.peg.2208, g.2651.peg.3614, g.2651.peg.4758, g.2651.peg.3485, g.2651.peg.4635, g.2651.peg.2189, g.2651.peg.4311, g.2651.peg.1260, g.2651.peg.988, g.2651.peg.80, g.2651.peg.1624, g.2651.peg.3819, g.2651.peg.741

Subsystem: Nucleotide interconversion